A KEGG organism pathway
Organism: Paracoccus qomolangmaensis (Prokaryotes > Bacteria > Alphaproteobacteria > Paracoccus)
Genes are placed on KEGG's reference pathway by orthology. The organism may not use every step.
Only part of this genome's gene assignments is listed here.

## Reactions
UDP-N-acetyl-alpha-D-glucosamine => UDP-3-O-(3-hydroxytetradecanoyl)-N-acetylglucosamine. (3R)-3-Hydroxytetradecanoyl-[acyl-carrier protein] + UDP-N-acetyl-alpha-D-glucosamine <=> Acyl-carrier protein + UDP-3-O-(3-hydroxytetradecanoyl)-N-acetylglucosamine (R04567, EC 2.3.1.129). Catalysed by UDP-N-acetylglucosamine acyltransferase: lpxA (PXD02_09585).
UDP-2,3-bis(3-hydroxytetradecanoyl)glucosamine + Lipid X => Lipid A disaccharide. UDP-2,3-bis(3-hydroxytetradecanoyl)glucosamine + Lipid X <=> UDP + Lipid A disaccharide (R04606, EC 2.4.1.182). Catalysed by lipid-A-disaccharide synthase: lpxB (PXD02_09575).
Lipid A disaccharide => 2,3,2'3'-Tetrakis(3-hydroxytetradecanoyl)-D-glucosaminyl-1,6-beta-D-glucosamine 1,4'-bisphosphate. ATP + Lipid A disaccharide <=> ADP + 2,3,2'3'-Tetrakis(3-hydroxytetradecanoyl)-D-glucosaminyl-1,6-beta-D-glucosamine 1,4'-bisphosphate (R04657, EC 2.7.1.130). Catalysed by tetraacyldisaccharide 4'-kinase: lpxK (PXD02_03345).

The pathway described above: Lipopolysaccharide biosynthesis - Paracoccus qomolangmaensis
KEGG pathway pqo00540
Class: Metabolism > Glycan biosynthesis and metabolism
